Pathway: Caprolactam degradation - Caulobacter henricii
KEGG pathway chq00930
Organism: Caulobacter henricii (Prokaryotes > Bacteria > Alphaproteobacteria > Caulobacter)
Projected from a reference pathway through KEGG orthologs, so not all of it need apply to this organism.
Class: Metabolism > Xenobiotics biodegradation and metabolism

Reactions
epsilon-Caprolactone => 6-Hydroxyhexanoic acid. epsilon-Caprolactone + H2O <=> 6-Hydroxyhexanoic acid (R03751, EC 3.1.1.17). Catalysed by gluconolactonase: AQ619_10205, AQ619_11955.
Adipyl-CoA => 5-Carboxy-2-pentenoyl-CoA. Adipyl-CoA + FAD <=> 5-Carboxy-2-pentenoyl-CoA + FADH2 (R06943, EC 1.3.99.-). Catalysed by acyl-CoA dehydrogenase: AQ619_02095.
5-Carboxy-2-pentenoyl-CoA => (3S)-3-Hydroxyadipyl-CoA. 5-Carboxy-2-pentenoyl-CoA + H2O <=> (3S)-3-Hydroxyadipyl-CoA (R06942, EC 4.2.1.17). Catalysed by 3-hydroxyacyl-CoA dehydrogenase / enoyl-CoA hydratase / 3-hydroxybutyryl-CoA epimerase: AQ619_16785.
(3S)-3-Hydroxyadipyl-CoA => 3-Oxoadipyl-CoA. (3S)-3-Hydroxyadipyl-CoA + NAD+ <=> 3-Oxoadipyl-CoA + NADH + H+ (R06941, EC 1.1.1.35). Catalysed by 3-hydroxyacyl-CoA dehydrogenase / enoyl-CoA hydratase / 3-hydroxybutyryl-CoA epimerase: AQ619_16785.
Cyclohexyl isocyanide => N-Cyclohexylformamide. N-Cyclohexylformamide <=> Cyclohexyl isocyanide + H2O (R05771, EC 4.2.1.103). Catalysed by cyclohexyl-isocyanide hydratase: AQ619_14255.
